Organism: Tannerella forsythia 92A2, genome GCF_000238215.1 (Bacteroidota); 13 of 46 orthologous groups of one pathway present.

- Cas3, CRISPR-Cas type I system-associated endonuclease/helicase Cas3 (COG1203): BFO_RS10135 (WP_041590864.1, 759 aa)
- Csm5, CRISPR-Cas system type III CSM-effector complex subunit Csm5, RAMP superfamily Cas7 group (COG1332): BFO_RS10180 (WP_014225634.1, 384 aa)
- Csm3, CRISPR-Cas system type III CSM-effector complex subunit Csm3, RAMP superfamily Cas7 group (COG1337): BFO_RS00930 (WP_041590526.1, 187 aa), BFO_RS00940 (WP_014223675.1, 477 aa), BFO_RS00950 (WP_014223677.1, 673 aa), BFO_RS10170 (WP_014225632.1, 212 aa)
- Cas2, CRISPR/Cas system-associated endoribonuclease Cas2 (COG1343): BFO_RS10200 (WP_014225637.1, 87 aa)
- Cas10, CRISPR/Cas system-associated protein Cas10, large subunit of type III CRISPR-Cas systems, contains HD superfamily nuclease domain (COG1353): BFO_RS00925 (WP_014223674.1, 520 aa), BFO_RS10160 (WP_014225630.1, 480 aa)
- Csm2, CRISPR-Cas system type III CSM-effector complex small subunit Csm2 (COG1421): BFO_RS10165 (WP_014225631.1, 156 aa)
- Cas4, CRISPR/Cas system-associated exonuclease Cas4, RecB family (COG1468): BFO_RS10155 (WP_014225629.1, 176 aa)
- Cas1, CRISPR-Cas system-associated integrase Cas1 (COG1518): BFO_RS10195 (WP_014225636.1, 338 aa)
- Csm4, CRISPR-Cas system type III CSM-effector complex subunit Csm4, RAMP superfamily Cas5 group (COG1567): BFO_RS10175 (WP_014225633.1, 331 aa)
- Cas6, CRISPR/Cas system endoribonuclease Cas6, RAMP superfamily (COG1583): BFO_RS10110 (WP_014225621.1, 266 aa)
- Cas7, CRISPR-Cas system type I effector complex subunit Cas7,  RAMP superfamily (COG1857): BFO_RS10130 (WP_014225625.1, 305 aa)
- Csa3, CRISPR-associated protein Csa3, CARF domain (COG3415): BFO_RS00425 (WP_014223573.1, 387 aa), BFO_RS03775 (WP_244262944.1, 122 aa)
- Csx10gr5, CRISPR-Cas system type II-D effector complex subunit Csx10, RAMP superfamily Cas5 group (COG5950): BFO_RS00935 (WP_041590527.1, 496 aa)
Not found in this genome: Cmr4 (COG1336), Cmr1 (COG1367), Csx1 (COG1517), Cmr6 (COG1604), Cas5 (COG1688), Cmr3 (COG1769), Cas3 (COG2254), Cmr5 (COG3337), Cas9 (COG3513), Cas7 (COG3649), Csm6 (COG4006), Cas4 (COG4343), Cas6a (COG5551), Cas10d (COG5930), Cas12a (COG5931), Cas3f (COG5932), Cas5f (COG5933), Cas6e (COG5934), Cas6f (COG5935), Cas7f (COG5936), Cas8a4 (COG5937), Cas8b1 (COG5938), Cas8b2 (COG5939), Cas8b3 (COG5940), Cas8c (COG5941), Cas8e (COG5942), Cas8f (COG5943), Cas8g1 (COG5944), Csb1gr7 (COG5945), Csb5gr5 (COG5946), Csc1gr5 (COG5947), Csc2gr7 (COG5948), Cse2gr11 (COG5949)

Pathway or system: CRISPR-Cas system.
